Organism: Homo sapiens
Evidence: text mining, prediction, high-throughput screens or automatic expansion of pathway diagrams; not curated as such by hand

Text-mined or predicted regulation:
- Transcription factors without a cited paper, each regulates transcription of [this gene product]: CEBPA, CTCF, E2F4, FOXA1, GATA2, HNF4A, STAT1, TFAP2C [PAZAR, DoRothEA confidence D]

Target: MOSMO
Identifier: Q8NHV5
Protein name: Modulator of smoothened protein